Organism: Aquilegia oxysepala
Source: MapMan bin assignment (PLAZA 5.0)

Genes assigned to this bin (1):
- Aqoxy7G02883

MapMan bin: Vesicle trafficking > exocytic trafficking > secretory vesicle trafficking > membrane trafficking factor (GFS9)
Identifier: 22.5.3.1
Parent bin: Vesicle trafficking > exocytic trafficking > secretory vesicle trafficking
